S-adenosyl-L-methionine biosynthesis in Phyllobacterium endophyticum

Class: Amino-acid biosynthesis. Proteins placed by automatic annotation (unreviewed entries).

Other members. Genes: CU100_04025 (A0A2P7B2L2)
